Organism: Pseudomonas guineae. Proteins placed by automatic annotation (unreviewed entries).

Sub-pathway: UMP from uracil
Step 1 of 1: uracil phosphoribosyltransferase (EC 2.4.2.9). Genes: upp (SAMN05216206_3709, A0A1I3PIG2)
  UMP + diphosphate = 5-phospho-alpha-D-ribose 1-diphosphate + uracil [RHEA:13017]

Pathway: UMP biosynthesis via salvage pathway (pyrimidine metabolism) in Pseudomonas guineae.
